A KEGG organism pathway
Organism: Aricia agestis (brown argus) (Eukaryotes > Animals > Insects > Lepidoptera)
Derived from the reference map by orthology, which does not show that the pathway is active here.

Interactions and regulation (reference wiring, genes placed by orthology)
vn activates Egfr.
Egfr activates Shc and dos.
Shc activates Sos.
Sos activates Ras85D.
Ras85D activates raf.
raf binds 14-3-3zeta.
raf phosphorylates Dsor1.
Dsor1 phosphorylates rl.
rl inhibits cic, Gro/121734362 [GRO] and aop by phosphorylation.
rl phosphorylates pnt.
pnt induces expression of pros.
Gro/121734362 [GRO] represses expression of tll/dsf and hkb.
cic represses expression of tll/dsf and hkb.
aop represses expression of pros and 121735552 [LZ].
121735552 [LZ] induces expression of pros.
Noki inhibits Egfr.
torso activates Shc, dos and csw/121738968 [PTPN11].
csw/121738968 [PTPN11] activates drk and dos.
drk activates dos and Sos.
vap inhibits Ras85D.
121736932 [KRN] activates Egfr.
sev activates drk, dos and csw/121738968 [PTPN11].
sty inhibits drk.
sty activates RasGAP1.
RasGAP1 inhibits Ras85D.
mts dephosphorylates ksr and raf.
ksr binds 14-3-3zeta.
PTP-ER inhibits rl by dephosphorylation.
msk activates rl.
edl inhibits pnt and aop.
emb inhibits aop.
121739144 [SIAH1]/121731737 [SIAH1]/121732633 [SIAH1] binds ebi.
121739144 [SIAH1]/121731737 [SIAH1]/121732633 [SIAH1] activates eff.
eff inhibits ttk by ubiquitination.
ttk represses expression of 121735552 [LZ].
Src42A phosphorylates Dok.
Dok activates Shark.
Shark acts indirectly on msn.
msn phosphorylates slpr and Tak1.
msn binds 121728824 [TRAF6].
121728824 [TRAF6] binds Tak1.
Tak1 phosphorylates hep and Mkk4.
Mkk4 phosphorylates bsk.
bsk phosphorylates Jra.
bsk inhibits aop by phosphorylation.
aop represses expression of dpp and chic.
Jra binds kay.
hep phosphorylates bsk.
slpr phosphorylates hep.
Src64B phosphorylates Dok.
Btk29A phosphorylates Dok.
121734361 [RREB1] inhibits the complex of Jra + kay.
The complex of Jra + kay induces expression of dpp and chic.
raw inhibits the complex of Jra + kay.
wgn activates 121728824 [TRAF6].
RhoL/Mtl/121732485 [RAC1] activates msn and slpr.
alph inhibits slpr and Tak1 by dephosphorylation.
Cka binds bsk, hep, Jra and kay.
CYLD activates 121728824 [TRAF6].
Tab2 binds 121728824 [TRAF6] and Tak1.
Mekk1 phosphorylates lic.
lic phosphorylates P38mapk.
P38mapk phosphorylates Atf-2 and Mef2.
P38mapk indirectly induces expression of bi.
Atf-2 induces expression of Duox.
Mef2 induces expression of Sod2.
Ask1 phosphorylates lic.
Tak1 phosphorylates lic.
slpr phosphorylates lic.
dpp activates tkv.
tkv acts indirectly on P38mapk.

Genes
tsl (121725852): torso-like protein isoform X1 [K12377]
121725853: torso-like protein [K12377]
torso (121737394): tyrosine-protein kinase receptor torso-like [K12378; EC 2.7.10.1]
aos (121734117): protein giant-lens [K02104]
vn (121731359): protein vein isoform X1 [K16690]
121736932: protein spitz-like [K16691]
Egfr (121738399): epidermal growth factor receptor isoform X1 [K04361; EC 2.7.10.1]
Noki (121739716): leucine-rich repeat-containing protein 24 [K20230]
sev (121733534): proto-oncogene tyrosine-protein kinase ROS isoform X1 [K05088; EC 2.7.10.1]
Shc (121730397): SHC-transforming protein 1 [K06279]
drk (121732814): growth factor receptor-bound protein 2 [K04364]
dos (121738809): GRB2-associated-binding protein 2 [K20231]
121738968: tyrosine-protein phosphatase corkscrew-like isoform X1 [K07293; EC 3.1.3.48]
csw (121728947): tyrosine-protein phosphatase non-receptor type 11-like [K07293; EC 3.1.3.48]
Sos (121727384): protein son of sevenless isoform X1 [K03099]
sty (121728915): protein sprouty-like [K17383]
Ras85D (121734216): GTPase HRas [K07827]
vap (121734373): ras GTPase-activating protein 1 [K04352]
RasGAP1 (121729913): GTPase-activating protein [K12380]
raf (121729249): raf homolog serine/threonine-protein kinase Raf [K04365; EC 2.7.11.1]
14-3-3zeta (121730111): 14-3-3 protein zeta isoform X1 [K16197]
mts (121735170): serine/threonine-protein phosphatase 2A catalytic subunit beta isoform [K04382; EC 3.1.3.16]
ksr (121732874): kinase suppressor of Ras 1 [K18529; EC 2.7.11.1]
Dsor1 (121734107): dual specificity mitogen-activated protein kinase kinase dSOR1 isoform X1 [K04368; EC 2.7.12.2]
rl (121732081): mitogen-activated protein kinase ERK-A [K04371; EC 2.7.11.24]
PTP-ER (121726784): uncharacterized protein LOC121726784 [K20220; EC 3.1.3.48]
msk (121739354): importin-7 [K20223]
cic (121735784): putative transcription factor capicua isoform X1 [K20225]
tll (121738784): nuclear receptor subfamily 2 group E member 1 [K08545]
dsf (121739910): protein dissatisfaction [K08545]
121734362: protein groucho-like isoform X1 [K04497]
Gro (121734376): protein groucho-like [K04497]
hkb (121737681): zinc finger protein 354C [K12379]
pnt (121726630): ETS-like protein pointed isoform X1 [K02678]
aop (121728755): ets DNA-binding protein pokkuri [K03211]
edl (121727436): ets DNA-binding protein pokkuri [K20232]
emb (121737762): exportin-1 [K14290]
ttk (121729840): protein tramtrack, beta isoform isoform X1 [K09237]
121739144: E3 ubiquitin-protein ligase siah-1 isoform X1 [K04506; EC 2.3.2.27]
121731737: E3 ubiquitin-protein ligase SIAH1A-like [K04506; EC 2.3.2.27]
121732633: E3 ubiquitin-protein ligase SIAH1-like [K04506; EC 2.3.2.27]
ebi (121729647): F-box-like/WD repeat-containing protein TBL1X [K04508]
eff (121740002): ubiquitin-conjugating enzyme E2-17 kDa [K06689; EC 2.3.2.23]
121735552: protein lozenge-like isoform X1 [K20214]
pros (121726063): homeobox protein prospero isoform X1 [K20211]
wgn (121728887): tumor necrosis factor receptor superfamily member wengen [K16679]
Dok (121734015): docking protein 4 [K20234]
Src42A (121737377): tyrosine-protein kinase BTK isoform X1 [K08892; EC 2.7.10.2]
Src64B (121738792): tyrosine-protein kinase Src64B isoform X1 [K05704; EC 2.7.10.2]
Btk29A (121728792): tyrosine-protein kinase Btk29A isoform X1 [K07364; EC 2.7.10.2]
Shark (121730482): tyrosine-protein kinase Shark [K17512; EC 2.7.10.2]
msn (121729977): serine/threonine-protein kinase mig-15 isoform X1 [K08840; EC 2.7.11.1]
RhoL (121729696): ras-like GTP-binding protein RhoL [K04392]
121732485: ras-related protein Rac1 isoform X1 [K04392]
Mtl (121725298): ras-related C3 botulinum toxin substrate 1 [K04392]
121728824: TNF receptor-associated factor 6-like [K03175; EC 2.3.2.27]
CYLD (121727619): ubiquitin carboxyl-terminal hydrolase CYLD isoform X1 [K08601; EC 3.4.19.12]
Tab2 (121735480): uncharacterized protein LOC121735480 isoform X1 [K04404]
slpr (121734796): mitogen-activated protein kinase kinase kinase isoform X1 [K04417; EC 2.7.11.25]
Tak1 (121735293): mitogen-activated protein kinase kinase kinase 7 [K04427; EC 2.7.11.25]
alph (121726523): protein phosphatase 1B-like [K04461; EC 3.1.3.16]
hep (121729848): dual specificity mitogen-activated protein kinase kinase 7-like isoform X1 [K04431; EC 2.7.12.2]
Mkk4 (121732607): dual specificity mitogen-activated protein kinase kinase 4-like [K04430; EC 2.7.12.2]
bsk (121735340): stress-activated protein kinase JNK isoform X1 [K04440; EC 2.7.11.24]
Cka (121739610): striatin-3 [K17608]
Jra (121737480): transcription factor AP-1 [K04448]
kay (121726594): transcription factor kayak isoform X1 [K09031]
121734361: ras-responsive element-binding protein 1-like isoform X1 [K20210]
raw (121729940): uncharacterized protein LOC121729940 isoform X1 [K20235]
dpp (121736177): protein decapentaplegic [K04662]
chic (121727749): profilin [K05759]
tkv (121735338): bone morphogenetic protein receptor type-1B isoform X1 [K13578; EC 2.7.11.30]
Mekk1 (121740198): uncharacterized protein LOC121740198 isoform X1 [K04428; EC 2.7.11.25]
Ask1 (121738314): mitogen-activated protein kinase kinase kinase 15 isoform X1 [K04426; EC 2.7.11.25]
lic (121732523): dual specificity mitogen-activated protein kinase kinase 6 [K04432; EC 2.7.12.2]
P38mapk (121730082): mitogen-activated protein kinase p38b-like isoform X1 [K04441; EC 2.7.11.24]
Atf-2 (121736693): uncharacterized protein LOC121736693 [K04450]
Duox (121733075): dual oxidase isoform X1 [K13411; EC 1.6.3.1, 1.11.1.-]
bi (121727870): T-box transcription factor TBX3 isoform X1 [K10176]
Mef2 (121730121): myocyte-specific enhancer factor 2 isoform X1 [K09260]
Sod2 (121735212): superoxide dismutase [Mn], mitochondrial [K04564; EC 1.15.1.1]

The pathway described above: MAPK signaling pathway - fly - Aricia agestis (brown argus)
KEGG pathway aage04013
Class: Environmental Information Processing > Signal transduction
